One subsystem of AGORA2 Clostridium saccharoperbutylacetonicum N1 4 HMT, a genome-scale metabolic model of Clostridium saccharoperbutylacetonicum N1 4 HMT, version 2.01: 18 reactions and 34 genes.

1. aspartate kinase, irreversible
   L-aspartate + ATP -> 4-Phospho-L-aspartate + ADP  (cytosol)
   Genes: 931276.5.1308.peg or 931276.5.4467.peg

2. aspartate-semialdehyde dehydrogenase, EC 1.2.1.11
   L-Aspartate 4-semialdehyde + Nicotinamide adenine dinucleotide phosphate + hydrogenphosphate <-> 4-Phospho-L-aspartate + proton + Nicotinamide adenine dinucleotide phosphate - reduced  (cytosol)
   Genes: 931276.5.3416_2.peg or 931276.5.5240_2.peg
   MetaNetX MNXR832

3. choline dehydrogenase, EC 1.1.1.-, 1.1.1.1
   Choline + Nicotinamide adenine dinucleotide -> betaine aldehyde + proton + Nicotinamide adenine dinucleotide - reduced  (cytosol)
   Genes: g.32397.CDS.401 or g.32397.CDS.1378 or g.32397.CDS.3418 or g.32397.CDS.2134 or g.32397.CDS.2476 or g.32397.CDS.4356 or g.32397.CDS.4611
   Rhea 33054; KEGG R08557; MetaNetX MNXR96697

4. betaine-aldehyde dehydrogenase, EC 1.2.1.8
   betaine aldehyde + Water + Nicotinamide adenine dinucleotide -> glycine betaine + 2 proton + Nicotinamide adenine dinucleotide - reduced  (cytosol)
   Genes: g.32397.CDS.3857
   Rhea 15308; KEGG R02565; MetaNetX MNXR96237

5. betaine-aldehyde dehydrogenase, EC 1.2.1.8
   betaine aldehyde + Water + Nicotinamide adenine dinucleotide phosphate -> glycine betaine + 2 proton + Nicotinamide adenine dinucleotide phosphate - reduced  (cytosol)
   Genes: g.32397.CDS.3857
   Rhea 30070; KEGG R02566; MetaNetX MNXR96238

6. glycine cleavage complex, EC 2.1.2.10
   S-Aminomethyldihydrolipoylprotein + 5,6,7,8-Tetrahydrofolate -> Dihydrolipolprotein + 5,10-Methylenetetrahydrofolate + Ammonium  (cytosol)
   Genes: g.32397.CDS.1042
   MetaNetX MNXR82977

7. Glycine Hydroxymethyltransferase, Reversible, EC 2.1.2.1
   L-serine + 5,6,7,8-Tetrahydrofolate <-> Glycine + Water + 5,10-Methylenetetrahydrofolate  (cytosol)
   Genes: 931276.5.2823.peg
   Rhea 15484; KEGG R00945; MetaNetX MNXR100142

8. homoserine dehydrogenase (NADH), EC 1.1.1.3
   L-homoserine + Nicotinamide adenine dinucleotide <-> L-Aspartate 4-semialdehyde + proton + Nicotinamide adenine dinucleotide - reduced  (cytosol)
   Genes: 931276.5.2604.peg
   MetaNetX MNXR3044

9. homoserine dehydrogenase (NADPH), EC 1.1.1.3
   L-homoserine + Nicotinamide adenine dinucleotide phosphate <-> L-Aspartate 4-semialdehyde + proton + Nicotinamide adenine dinucleotide phosphate - reduced  (cytosol)
   Genes: 931276.5.2604.peg
   MetaNetX MNXR3045

10. homoserine kinase, EC 2.7.1.39
   ATP + L-homoserine -> ADP + proton + O-phosphonato-L-homoserine(2-)  (cytosol)
   Genes: 931276.5.1469_6.peg
   Rhea 13988; KEGG R01771; MetaNetX MNXR100737

11. Threonine Synthase, EC 4.2.3.1
   Water + O-phosphonato-L-homoserine(2-) -> hydrogenphosphate + L-threonine  (cytosol)
   Genes: 931276.5.1468.peg
   KEGG R01466; MetaNetX MNXR104846

12. Threonine aldolase
   L-threonine -> Acetaldehyde + Glycine  (cytosol)
   Genes: 931276.5.1607.peg

13. L-Threonine Deaminase, EC 4.3.1.19
   L-threonine -> 2-Oxobutanoate + Ammonium  (cytosol)
   Genes: 931276.5.2612_1.peg
   KEGG R00996; MetaNetX MNXR104714

14. 3-Phospho-D-glycerateNAD+ 2-oxidoreductase, EC 1.1.1.95
   3-Phospho-D-glycerate + Nicotinamide adenine dinucleotide <-> 3-phosphonatooxypyruvate(3-) + proton + Nicotinamide adenine dinucleotide - reduced  (cytosol)
   Genes: 931276.5.4010.peg or 931276.5.4795.peg or 931276.5.5036.peg or 931276.5.5041.peg or 931276.5.5654.peg or 931276.5.938.peg
   MetaNetX MNXR4184

15. Phosphoserine Transaminase, EC 2.6.1.52
   3-phosphonatooxypyruvate(3-) + L-glutamate -> 2-Oxoglutarate + O-Phospho-L-serine  (cytosol)
   Genes: 931276.5.814_5.peg or 931276.5.82_2.peg
   Rhea 14332; KEGG R04173; MetaNetX MNXR103225

16. Phosphoserine Phosphatase (L-Serine), EC 3.1.3.3
   Water + O-Phospho-L-serine -> hydrogenphosphate + L-serine  (cytosol)
   Genes: 931276.5.1066_4.peg or 931276.5.4632_4.peg
   Rhea 21211; KEGG R00582; MetaNetX MNXR103260

17. L-Serine hydro-lyase (adding homocysteine)
   Hydrogen sulfide + L-serine -> L-cysteine + Water  (cytosol)
   Genes: g.32397.CDS.1288 or g.32397.CDS.1251
   MetaNetX MNXR35532

18. sarcosine oxidase, EC 1.5.3.1
   Water + O2 + Sarcosine -> formaldehyde + Glycine + Hydrogen peroxide  (cytosol)
   Genes: unknown gene and (g.32397.CDS.4931 or g.32397.CDS.470 or g.32397.CDS.592)
   MetaNetX MNXR4772

Genes: 931276.5.3416_2.peg, 931276.5.5240_2.peg, 931276.5.1308.peg, 931276.5.4467.peg, g.32397.CDS.3857, g.32397.CDS.401, g.32397.CDS.1378, g.32397.CDS.3418, g.32397.CDS.2134, g.32397.CDS.2476, g.32397.CDS.4356, g.32397.CDS.4611, g.32397.CDS.1288, g.32397.CDS.1251, g.32397.CDS.1042, 931276.5.2823.peg, 931276.5.2604.peg, 931276.5.1469_6.peg, 931276.5.4010.peg, 931276.5.4795.peg, 931276.5.5036.peg, 931276.5.5041.peg, 931276.5.5654.peg, 931276.5.938.peg, 931276.5.814_5.peg, 931276.5.82_2.peg, 931276.5.1066_4.peg, 931276.5.4632_4.peg, g.32397.CDS.4931, g.32397.CDS.470, g.32397.CDS.592, 931276.5.1607.peg, 931276.5.2612_1.peg, 931276.5.1468.peg

Subsystem: Glycine, serine, alanine, and threonine metabolism